Pathway: Bacterial secretion system - Francisella salimarina
KEGG pathway fsr03070
Organism: Francisella salimarina (Prokaryotes > Bacteria > other Gammaproteobacteria > Francisella)
The steps and any description are KEGG's general ones. This genome's genes are matched to them by orthology.
Class: Environmental Information Processing > Membrane transport

[Genes]
* KQR59_08955: TolC family protein [K12340]
* secD (KQR59_03595): protein translocase subunit SecD [K03072]
* secF (KQR59_03600): protein translocase subunit SecF [K03074]
* secE (KQR59_08310): preprotein translocase subunit SecE [K03073]
* secG (KQR59_08560): preprotein translocase subunit SecG [K03075]
* secY (KQR59_01240): preprotein translocase subunit SecY [K03076]
* yajC (KQR59_03590): preprotein translocase subunit YajC [K03210]
* yidC (KQR59_00300): membrane protein insertase YidC [K03217]
* secA (KQR59_03365): preprotein translocase subunit SecA [K03070; EC 7.4.2.8]
* ftsY (KQR59_08390): signal recognition particle-docking protein FtsY [K03110]
* secB (KQR59_00555): protein-export chaperone SecB [K03071]
* secB (KQR59_07835): protein-export chaperone SecB [K03071]
* ffh (KQR59_04965): signal recognition particle protein [K03106; EC 3.6.5.4]
